Pathway: Histidine metabolism - Fusarium oxysporum
KEGG pathway fox00340
Organism: Fusarium oxysporum (Eukaryotes > Fungi > Ascomycetes > Sordariomycetes)
The steps and any description are KEGG's general ones. This genome's genes are matched to them by orthology.
Class: Metabolism > Amino acid metabolism

Histidine biosynthesis, PRPP => histidine (module M00026, complete in this genome):
(1) 5-Phospho-alpha-D-ribose 1-diphosphate <=> 1-(5-Phospho-D-ribosyl)-ATP. 1-(5-Phospho-D-ribosyl)-ATP + Diphosphate <=> ATP + 5-Phospho-alpha-D-ribose 1-diphosphate (R01071, EC 2.4.2.17). Catalysed by ATP phosphoribosyltransferase: FOXG_00015.
(2) 1-(5-Phospho-D-ribosyl)-ATP => Phosphoribosyl-AMP. 1-(5-Phospho-D-ribosyl)-ATP + H2O <=> Phosphoribosyl-AMP + Diphosphate (R04035, EC 3.6.1.31). Catalysed by phosphoribosyl-ATP pyrophosphohydrolase / phosphoribosyl-AMP cyclohydrolase / histidinol dehydrogenase: FOXG_00827.
(3) Phosphoribosyl-AMP => 5-(5-Phospho-D-ribosylaminoformimino)-1-(5-phosphoribosyl)-imidazole-4-carboxamide. Phosphoribosyl-AMP + H2O <=> 5-(5-Phospho-D-ribosylaminoformimino)-1-(5-phosphoribosyl)-imidazole-4-carboxamide (R04037, EC 3.5.4.19). Catalysed by phosphoribosyl-ATP pyrophosphohydrolase / phosphoribosyl-AMP cyclohydrolase / histidinol dehydrogenase: FOXG_00827.
(4) 5-(5-Phospho-D-ribosylaminoformimino)-1-(5-phosphoribosyl)-imidazole-4-carboxamide <=> N-(5'-Phospho-D-1'-ribulosylformimino)-5-amino-1-(5''-phospho-D-ribosyl)-4-imidazolecarboxamide (R04640, EC 5.3.1.16). Catalysed by phosphoribosylformimino-5-aminoimidazole carboxamide ribotide isomerase: FOXG_02098.
(5) N-(5'-Phospho-D-1'-ribulosylformimino)-5-amino-1-(5''-phospho-D-ribosyl)-4-imidazolecarboxamide => D-erythro-1-(Imidazol-4-yl)glycerol 3-phosphate. N-(5'-Phospho-D-1'-ribulosylformimino)-5-amino-1-(5''-phospho-D-ribosyl)-4-imidazolecarboxamide + L-Glutamine <=> D-erythro-1-(Imidazol-4-yl)glycerol 3-phosphate + 1-(5'-Phosphoribosyl)-5-amino-4-imidazolecarboxamide + L-Glutamate (R04558, EC 4.3.2.10). Catalysed by imidazole glycerol-phosphate synthase: FOXG_05335.
(6) D-erythro-1-(Imidazol-4-yl)glycerol 3-phosphate => 3-(Imidazol-4-yl)-2-oxopropyl phosphate. D-erythro-1-(Imidazol-4-yl)glycerol 3-phosphate <=> 3-(Imidazol-4-yl)-2-oxopropyl phosphate + H2O (R03457, EC 4.2.1.19). Catalysed by imidazoleglycerol-phosphate dehydratase: FOXG_07803.
(7) 3-(Imidazol-4-yl)-2-oxopropyl phosphate <=> L-Histidinol phosphate. L-Histidinol phosphate + 2-Oxoglutarate <=> 3-(Imidazol-4-yl)-2-oxopropyl phosphate + L-Glutamate (R03243, EC 2.6.1.9). Catalysed by histidinol-phosphate aminotransferase: FOXG_06353.
(8) L-Histidinol phosphate => L-Histidinol. L-Histidinol phosphate + H2O <=> L-Histidinol + Orthophosphate (R03013, EC 3.1.3.15). Catalysed by histidinol-phosphatase (PHP family): FOXG_09251.
(9) L-Histidinol => L-Histidinal. L-Histidinol + NAD+ <=> L-Histidinal + NADH + H+ (R03012, EC 1.1.1.23). Catalysed by phosphoribosyl-ATP pyrophosphohydrolase / phosphoribosyl-AMP cyclohydrolase / histidinol dehydrogenase: FOXG_00827.
(10) L-Histidinal => L-Histidine. L-Histidinal + H2O + NAD+ <=> L-Histidine + NADH + H+ (R01163, EC 1.1.1.23). Catalysed by phosphoribosyl-ATP pyrophosphohydrolase / phosphoribosyl-AMP cyclohydrolase / histidinol dehydrogenase: FOXG_00827.

Ergothioneine biosynthesis, fungi, histidine => ergothioneine (module M01061, complete in this genome):
(1) L-Histidine => Hercynine. L-Histidine + 3 S-Adenosyl-L-methionine + H+ <=> Hercynine + 3 S-Adenosyl-L-homocysteine (R01169, EC 2.1.1.44). Catalysed by L-histidine Nalpha-methyltransferase / hercynylcysteine S-oxide synthase: FOXG_20012.
(2) Hercynine => S-(Hercyn-2-yl)-L-cysteine S-oxide. Hercynine + L-Cysteine + Oxygen <=> S-(Hercyn-2-yl)-L-cysteine S-oxide + H2O (R11014, EC 1.21.3.10). Catalysed by L-histidine Nalpha-methyltransferase / hercynylcysteine S-oxide synthase: FOXG_20012.
(3) S-(Hercyn-2-yl)-L-cysteine S-oxide => Ergothioneine. S-(Hercyn-2-yl)-L-cysteine S-oxide + Reduced acceptor <=> Ergothioneine + Pyruvate + Ammonia + Acceptor (R11023, EC 4.4.1.36). Catalysed by hercynylcysteine S-oxide lyase: FOXG_10426.

Further reactions:
Imidazole-4-acetaldehyde => Imidazole-4-acetate. Imidazole-4-acetaldehyde + NAD+ + H2O <=> Imidazole-4-acetate + NADH + H+ (R04065, EC 1.2.1.3). Catalysed by aldehyde dehydrogenase (NAD+): FOXG_00928, FOXG_01338, FOXG_03898, FOXG_04303, FOXG_07417, FOXG_07463, FOXG_08998, FOXG_10011, FOXG_10755, FOXG_11443, FOXG_16962, FOXG_16973, FOXG_17238.
N-Methylhistamine => Methylimidazole acetaldehyde. N-Methylhistamine + H2O + Oxygen <=> Methylimidazole acetaldehyde + Ammonia + Hydrogen peroxide (R04674, EC 1.4.3.4). Catalysed by monoamine oxidase: FOXG_01323, FOXG_04546, FOXG_05615, FOXG_08435, FOXG_08947, FOXG_10151.
Carnosine => beta-Alanyl-N(pi)-methyl-L-histidine. S-Adenosyl-L-methionine + Carnosine <=> S-Adenosyl-L-homocysteine + beta-Alanyl-N(pi)-methyl-L-histidine (R02144, EC 2.1.1.22). Catalysed by carnosine N-methyltransferase: FOXG_04279.

Modules complete in this genome:
Histidine biosynthesis, PRPP => histidine (M00026)
Ergothioneine biosynthesis, fungi, histidine => ergothioneine (M01061)
